Peg12
Organism: Mus musculus (translated from human by orthology)
Evidence: text mining, prediction, high-throughput screens or automatic expansion of pathway diagrams; not curated as such by hand
Identifier: Q9WVA7

Text-mined or predicted regulation:
1. Transcription factors without a cited paper, each regulates transcription of Peg12: Cebpa [ARACNe-GTEx, PAZAR, DoRothEA confidence D]; Ctcf, E2f1, E2f4, Egr1, Esr1, Ets1, Fos, Foxp1, Hnf4a, Mitf, Stat1, Tfap2c, Vdr [PAZAR, DoRothEA confidence D]; Ep300, Foxa2, Maff, Mafk [ENCODE-proximal]; Foxa1, Znf263 [ENCODE-proximal, PAZAR, DoRothEA confidence D]; Srebf1, Zhx2 [ReMap, DoRothEA confidence D]